Organism: Aquiluna borgnonia 15G-AUS-rot, genome GCF_013283855.1 (Actinomycetota); 11 of 16 orthologous groups of one pathway present.

- GltA, Citrate synthase (COG0372; EC 2.3.3.16): HRU87_RS02350 (WP_173493358.1, 424 aa)
  oxaloacetate + acetyl-CoA + H2O = citrate + CoA + H(+)
- AcnA, Aconitase A (COG1048; EC 4.2.1.3): HRU87_RS03350 (WP_173493531.1, 890 aa)
  citrate = D-threo-isocitrate
- Icd, Isocitrate dehydrogenase (COG0538; EC 1.1.1.42): HRU87_RS01080 (WP_173493130.1, 405 aa)
  D-threo-isocitrate + NADP(+) = 2-oxoglutarate + CO2 + NADPH
- LeuB, Isocitrate dehydrogenase (COG0473; EC 1.1.1.42): HRU87_RS05155 (WP_173493859.1, 342 aa)
  D-threo-isocitrate + NADP(+) = 2-oxoglutarate + CO2 + NADPH
- SucA, 2-oxoglutarate dehydrogenase complex, dehydrogenase (E1) component (COG0567; EC 1.2.4.2): HRU87_RS02095 (WP_173493313.1, 1246 aa)
  N(6)-[(R)-lipoyl]-L-lysyl-[protein] + 2-oxoglutarate + H(+) = N(6)-[(R)-S(8)-succinyldihydrolipoyl]-L-lysyl-[protein] + CO2
- SucD, Succinyl-CoA synthetase, alpha subunit (COG0074; EC 6.2.1.5): HRU87_RS01040 (WP_173493122.1, 295 aa)
  succinate + ATP + CoA = succinyl-CoA + ADP + phosphate
- SucC, Succinyl-CoA synthetase, beta subunit (COG0045; EC 6.2.1.5): HRU87_RS01035 (WP_173493121.1, 385 aa)
  succinate + ATP + CoA = succinyl-CoA + ADP + phosphate
- SdhA, Succinate dehydrogenase, flavoprotein subunit (COG1053; EC 1.3.5.1): HRU87_RS01185 (WP_173493149.1, 587 aa)
  a quinone + succinate = fumarate + a quinol
- SdhB/FrdB, Succinate dehydrogenase, Fe-S protein subunit (COG0479; EC 1.3.5.1): HRU87_RS01180 (WP_173493148.1, 244 aa)
  a quinone + succinate = fumarate + a quinol
- FumC, Fumarase hydratase, class II (COG0114; EC 4.2.1.2): HRU87_RS01960 (WP_173493286.1, 462 aa)
  (S)-malate = fumarate + H2O
- Mdh, Malate dehydrogenase (COG0039; EC 1.1.1.37): HRU87_RS04320 (WP_173493706.1, 315 aa)
  (S)-malate + NAD(+) = oxaloacetate + NADH + H(+)
Not found in this genome: AcnB (COG1049), IcdM (COG2838), TtdA (COG1951), FumA (COG1838), AllD (COG2055)

Pathway or system: TCA cycle.
